A KEGG organism pathway
Organism: Pseudomonas trivialis (Prokaryotes > Bacteria > other Gammaproteobacteria > Pseudomonas)
Derived from the reference map by orthology, which does not show that the pathway is active here.

Reaction sequence 1
1) Phosphatidate => CDP-diacylglycerol. CTP + Phosphatidate <=> Diphosphate + CDP-diacylglycerol (R01799, EC 2.7.7.41). Catalysed by phosphatidate cytidylyltransferase: AA957_07730, AA957_14570.
2) CDP-diacylglycerol => Phosphatidylserine. CDP-diacylglycerol + L-Serine <=> CMP + Phosphatidylserine (R01800, EC 2.7.8.8). Catalysed by CDP-diacylglycerol---serine O-phosphatidyltransferase: pssA (AA957_00980); CDP-diacylglycerol---serine O-phosphatidyltransferase: AA957_18880.
3) Phosphatidylserine => Phosphatidylethanolamine. Phosphatidylserine <=> Phosphatidylethanolamine + CO2 (R02055, EC 4.1.1.65). Catalysed by phosphatidylserine decarboxylase: AA957_11545.

Further reactions
* 1,2-Diacyl-sn-glycerol => Phosphatidate. ATP + 1,2-Diacyl-sn-glycerol <=> ADP + Phosphatidate (R02240, EC 2.7.1.107). Catalysed by diacylglycerol kinase (ATP): AA957_08125.
* sn-Glycero-3-phosphocholine => sn-Glycerol 3-phosphate + Choline. sn-Glycero-3-phosphocholine + H2O <=> Choline + sn-Glycerol 3-phosphate (R01030, EC 3.1.4.46). Catalysed by glycerophosphoryl diester phosphodiesterase: AA957_06265, AA957_20870.
* sn-Glycerol 3-phosphate <=> Glycerone phosphate. sn-Glycerol 3-phosphate + NAD+ <=> Glycerone phosphate + NADH + H+ (R00842, EC 1.1.1.94). Catalysed by glycerol-3-phosphate dehydrogenase (NAD(P)+): AA957_05020.
* 1-Acyl-sn-glycerol 3-phosphate => Phosphatidate. Phosphatidate + CoA <=> 1-Acyl-sn-glycerol 3-phosphate + Acyl-CoA (R02241, EC 2.3.1.51). Catalysed by 1-acyl-sn-glycerol-3-phosphate acyltransferase: AA957_14395, AA957_21565.
* sn-Glycerol 3-phosphate <=> Glycerone phosphate. sn-Glycerol 3-phosphate + NADP+ <=> Glycerone phosphate + NADPH + H+ (R00844, EC 1.1.1.94). Catalysed by glycerol-3-phosphate dehydrogenase (NAD(P)+): AA957_05020.
* sn-Glycerol 3-phosphate <=> Glycerone phosphate. sn-Glycerol 3-phosphate + FAD <=> Glycerone phosphate + FADH2 (R00848, EC 1.1.5.3). Catalysed by glycerol-3-phosphate dehydrogenase: glpD (AA957_08315).
* sn-Glycerol 3-phosphate => 1-Acyl-sn-glycerol 3-phosphate. sn-Glycerol 3-phosphate + Acyl-CoA <=> 1-Acyl-sn-glycerol 3-phosphate + CoA (R00851, EC 2.3.1.15). Catalysed by glycerol-3-phosphate O-acyltransferase: AA957_07835.
* sn-Glycerol 3-phosphate => 1-Acyl-sn-glycerol 3-phosphate. Acyl phosphate + sn-Glycerol 3-phosphate <=> 1-Acyl-sn-glycerol 3-phosphate + Orthophosphate (R12241, EC 2.3.1.275). Catalysed by acyl phosphate:glycerol-3-phosphate acyltransferase: AA957_17080.
* Ethanolamine <=> Acetaldehyde. Ethanolamine <=> Acetaldehyde + Ammonia (R00749, EC 4.3.1.7). Catalysed by ethanolamine ammonia-lyase large subunit: AA957_17900; ethanolamine ammonia-lyase small subunit: AA957_17895.
* sn-Glycero-3-phosphoethanolamine => Ethanolamine + sn-Glycerol 3-phosphate. sn-Glycero-3-phosphoethanolamine + H2O <=> Ethanolamine + sn-Glycerol 3-phosphate (R01470, EC 3.1.4.46). Catalysed by glycerophosphoryl diester phosphodiesterase: AA957_06265, AA957_20870.
* CDP-diacylglycerol => Phosphatidylglycerophosphate. CDP-diacylglycerol + sn-Glycerol 3-phosphate <=> CMP + Phosphatidylglycerophosphate (R01801, EC 2.7.8.5). Catalysed by CDP-diacylglycerol---glycerol-3-phosphate 3-phosphatidyltransferase: AA957_03635, AA957_14595.
* Phosphatidylglycerol => Cardiolipin. 2 Phosphatidylglycerol <=> Cardiolipin + Glycerol (R07390, EC 2.7.8.-). Catalysed by cardiolipin synthase A/B: AA957_14640, AA957_17630.
* Phosphatidylglycerol => Cardiolipin. Phosphatidylglycerol + Phosphatidylethanolamine <=> Cardiolipin + Ethanolamine (R11062, EC 2.7.8.-). Catalysed by cardiolipin synthase C: AA957_15250.
* CDP-diacylglycerol => Phosphatidylcholine. CDP-diacylglycerol + Choline <=> CMP + Phosphatidylcholine (R05794, EC 2.7.8.24). Catalysed by phosphatidylcholine synthase: AA957_01355.

This pathway is Glycerophospholipid metabolism - Pseudomonas trivialis.
KEGG pathway ptv00564
Class: Metabolism > Lipid metabolism

Modules complete in this genome
* Phosphatidylethanolamine (PE) biosynthesis, PA => PS => PE (M00093)
